Organism: Arabidopsis thaliana
Source: PlantRegMap
Method: promoter scan with the factor's binding motif, no further support

Genes with the motif in their promoter (504):
AT1G28680 AT3G44220 MMZ1 RLP3 AT1G12570 AT4G29020 AT5G61670 AT1G05136 AT1G09500 AT1G29357 GA3OX1 AT2G10931 AT4G28405 ATDAD1 BEE3 BZO1 AT1G35375 ROP2 NP3 AT5G35300 AT4G39140 UPM1 AT5G66053 WPP1 AT5G57760
AT4G24840 AT1G01450 AT1G61850 AT5G57747 AT1G03040 AT1G28090 AT3G43280 AT2G43370 AT5G10946 OMR1 AT1G29380 UGT78D3 AT2G42370 AT4G29610 TSB2 AT1G02030 XTH5 AT5G17190 AT5G37350 AT4G34215 AT5G17120 AT4G16215 AT2G45750 AT1G53790 AT1G68440
CARA AT1G63560 ATRX AT1G36060 REF4 AT5G08690 THE1 AT2G44735 ATMG00730 AT4G13110 FUT3 AT5G23830 PMSR2 CYP710A1 IRX3 TRM19 AT3G17410 AT2G02835 AT5G55750 AT4G02420 AT1G28610 CKS1 AT2G21340 AT4G27020 AT1G44191
AT2G28440 AT5G47250 AT1G54890 AT4G27570 NADP-ME2 PSP AT1G23250 AT1G69910 emb1273 AGG3 AT5G45650 AT1G80320 AT1G58025 AT1G66480 ATCG00320 AT2G44660 AT4G22305 AT3G14360 AT5G51920 ddf2 AT4G39040 AT1G18270 AT4G22310 AT4G31136 AT3G28243
AT5G19760 VTC5 DGL1 NRT2.3 DSK2 AT5G11580 ARFB1B AT3G27570 CAB3 AT5G10660 AT3G29095 AT5G11880 CRF7 ADT6 AT3G15870 GSH2 AT5G03010 AT1G53800 AT2G23100 AT5G63480 UNE18 AT5G49420 AT2G33051 AT1G75160 AT1G48400
ABCB20 AT2G16580 RPS6 AT1G20680 BGLU29 REV3 AT1G15290 AT1G07760 MAPKKK9 AT5G14980 APR2 RALF23 AT5G29070 AT3G32905 BGAL8 AT4G03723 AT2G23110 VPS54 RLP38 AHA10 TPX1 ABA2 AT1G61430 AT3G53220 RLP37
AT2G30430 AT4G17620 AT1G23120 AT4G19470 AT1G71691 AT2G41870 AT1G79990 ATCHR12 SOFL2 AT1G23650 AT2G29180 AT3G09570 STO AT1G27570 AT4G31510 RBOHA SK42 AT3G43290 ADF9 TPPD AT1G18070 AT1G25510 SOS4 AT5G19440 NAC053
AT5G01960 AT2G20620 AT1G63230 AT5G14350 AT2G20970 PGSIP1 AGO7 AT3G49900 AT5G02160 AT1G48860 NUA AT3G21470 AT2G15042 SAMDC AT2G42520 AT1G16860 AT5G35180 AT4G15710 AT5G51950 AT1G58090 AT4G08800 AT5G47260 AT3G13590 AT4G00200 AT2G29040
AT3G53080 CARAB-AK-LYS NAC006 AT3G11745 GH9C1 AT3G32896 AT2G06845 PLA2-ALPHA AT3G58210 PTAC4 AT3G54780 DJ1F AT5G07400 AT2G31740 AT4G37880 AT2G29920 CXE12 STE14A AT1G29710 AT5G51420 AT1G29760 ORC3 MES12 AT1G27240 TSA1
AT5G11760 AT1G79190 AT1G19720 AT4G26390 AT2G27402 AT2G47370 4CL2 AT4G22110 AT2G45300 ZAT AAE18 Pnsl5 TRX1 AT5G47920 ROC4 ALPHA-VPE AT2G42150 AT5G37340 SKD1 ABCC11 AT3G26922 AT5G43403 AT1G75400 AT5G25585 AT2G03913
AT2G32320 AT5G18900 AT1G16858 AT3G66652 AT4G25320 AT1G68650 DUF9 AT5G52550 ASP4 CYP38 AT4G23730 QQT1 CNGC19 ARR7 ARO1 AT1G75800 AT3G23320 AT3G02468 AT5G29624 G6PD6 ALMT9 PD1 AT5G20200 AT4G05170 AT1G33080
AGO9 AT1G63570 AT1G24010 AT2G40925 RNR2A NRT2.6 AT2G31751 AT1G19086 AT3G49450 DEL2 AT5G46417 AT4G16830 AT5G40847 AT5G27889 HMA5 AT5G35970 MIR165a AT3G47550 AT1G75180 FD3 LPR1 AT2G28430 AT1G29500 AT4G23760 AT4G00695
SIP1A AT3G17680 AT2G33850 AT1G32360 LTPG2 AT3G27270 AT1G69900 RLP35 AT5G27967 BCE2 AT5G55210 CBR AT3G43960 FTSZ1-1 AT1G05562 AXS2 CRT1b AT4G31398 AT3G18470 NIT4 AT3G15548 AT1G62181 MEE57 AT1G79290 ATPXG2
ASIL1 AT4G02450 PBS3 BIO1 AT5G23820 AT1G24230 AT4G31615 AT5G46420 PUM9 AT3G49880 AT3G43670 AT1G29041 AT5G35375 AT3G23460 AT2G35850 AT3G62960 AT5G62910 AT3G19530 AT5G06330 AT5G22794 AT2G48160 AT2G01175 VAMP714 AT1G09470 AT4G38790
BGLU13 AT1G11230 AT2G20670 AT3G32090 AT1G54050 BIO2 AT3G16210 AT1G75170 AT5G26600 PMEPCRF APX5 AT5G23750 MLP43 CIPK7 SPL2 KCS13 AT5G35480 AT1G23110 AT5G36920 AT3G43682 AT1G75190 AKR2B URED CAF1 MLP423
AT4G09920 NF-YC4 MLO13 NIA1 DHNAT1 IPT3 AT3G22022 MCM6 RTFL14 ALDH3F1 AT4G19150 AT1G10120 EDR2 AT3G10060 SPL12 AT3G51135 AT5G27890 MIR828 AT5G01020 AT3G29635 AT5G16340 CHX27 AT3G27884 AtIPCS1 AT3G53910
AT5G59930 AT2G15580 AT1G75150 PEN1 EC1.3 AT3G26147 USP AT5G11570 AT3G04000 AT3G20898 AT1G18280 CM1 AT5G24000 AT3G10590 AT1G29700 PAO4 PHT2;1 ATG8F AT1G47480 AT3G57440 AT1G19930 BBX18 AT2G10608 GA2OX4 AT5G02220
AT3G58930 AT5G67455 AT3G15550 BGLU46 ECP63 AT3G56350 AT5G42250 AT1G80930 AT5G40070 AT1G21475 AT3G50610 AT3G59340 TAFII21 MKP2 CLH1 FADA AT3G26860 AT1G52620 CPN20 AT1G19680 AT1G06000 PUP8 AT1G32172 AT5G12400 ABC4
TT2 AT1G78995 CYSD1 GAPC2 AT4G38781 AT5G22200 AAT1 PDLP3 PSAT AT3G11370 NIP7;1 GEA6 AT5G14035 AT2G01554 PCS1 AT3G23570 AT1G37000 RLP27 AT5G48775 AT4G38780 AT3G52765 AT3G08630 TRB1 AT5G50360 ILL3
G6PD3 AT4G19645 PAP28 AT5G26280 CASP5 AT3G10845 AT4G31354 AT5G20430 AT5G52552 AT1G05270 AT4G31351 AT4G31355 RAT5 AT2G02840 UGT74D1 AT4G05631 AT5G38620 AT2G44330 AT3G42728 AT4G25030 STY46 AT1G11785 PPD1 UGT71C4 AT2G32050
AT1G58242 SIAR1 GLT1 AT3G04220

Regulon: MYB67 targets
Transcription factor gene: AT3G12720
Family: MYB
Product: myb domain protein 67
